Purine metabolism in Lentilactobacillus kisonensis DSM 19906 = JCM 15041
Subsystem of Lactobacillus kisonensis DSM 19906 = JCM 15041 (Tjmoutinho/Lactobacillus), a genome-scale metabolic model of Lentilactobacillus kisonensis DSM 19906 = JCM 15041. It holds 56 reactions and 41 genes.
The model file names no subsystems; reactions are grouped by the subsystem or pathway that their identifiers have in BiGG, VMH, KEGG or MetaCyc, so a group may be only a fragment of its pathway.

reaction | equation | compartment | EC | gene rule | PMID
ATP phosphohydrolase (protein-secreting) | H2O + ATP → ADP + Phosphate + H+ | cytosol | 3.6.1.15, 3.6.1.3, 3.6.1.5 | 1423766_._4_._peg_._1193 or 1423766_._4_._peg_._1324 | -
guanosine-3',5'-bis(diphosphate) 3'-diphosphohydrolase | H2O + Guanosine 3',5'-bis(diphosphate) → PPi + GDP | cytosol | 3.1.7.2 | 1423766_._4_._peg_._52 | -
ATP:AMP phosphotransferase | ATP + AMP + H+ ⇌ 2 ADP | cytosol | 2.7.4.3 | 1423766_._4_._peg_._2767 | -
ATP:deoxyguanosine 5'-phosphotransferase | ATP + Deoxyguanosine ⇌ ADP + H+ + dGMP | cytosol | 2.7.1.113 | ((1423766_._4_._peg_._2798 or 1423766_._4_._peg_._301) and (1423766_._4_._peg_._2798 or 1423766_._4_._peg_._301)) or (1423766_._4_._peg_._2798 or 1423766_._4_._peg_._301) | -
ATP:(d)GMP phosphotransferase | ATP + H+ + dGMP ⇌ ADP + dGDP | cytosol | 2.7.4.12, 2.7.4.8 | 1423766_._4_._peg_._191 or 1423766_._4_._peg_._191 | -
Adenosine ribohydrolase | H2O + Adenosine ⇌ D-Ribose + Adenine | cytosol | 3.2.2.1, 3.2.2.7, 3.2.2.8 | 1423766_._4_._peg_._2486 | -
Xanthosine ribohydrolase | H2O + Xanthosine ⇌ D-Ribose + XAN | cytosol | 3.2.2.1, 3.2.2.8 | 1423766_._4_._peg_._2486 | -
Inosine ribohydrolase | H2O + Inosine ⇌ D-Ribose + HYXN | cytosol | 3.2.2.1, 3.2.2.2, 3.2.2.8 | 1423766_._4_._peg_._2486 | -
Guanosine ribohydrolase | H2O + Guanosine ⇌ D-Ribose + Guanine | cytosol | 3.2.2.1, 3.2.2.8 | 1423766_._4_._peg_._2486 | -
guanosine:phosphate alpha-D-ribosyltransferase | Phosphate + Guanosine ⇌ Guanine + Ribose 1-phosphate | cytosol | 2.4.2.1, 2.4.2.15 | 1423766_._4_._peg_._2735 | -
GMP:diphosphate 5-phospho-alpha-D-ribosyltransferase | PRPP + Guanine → PPi + H+ + GMP | cytosol | 2.4.2.22, 2.4.2.7, 2.4.2.8 | 1423766_._4_._peg_._1823 | -
inosine-5'-phosphate:NADP+ oxidoreductase (aminating) | NADPH + 2 H+ + GMP → NADP + NH3 + IMP | cytosol | 1.6.6.8, 1.7.1.7 | 1423766_._4_._peg_._2508 | -
IMP:L-aspartate ligase (GDP-forming) | GTP + L-Aspartate + IMP → Phosphate + GDP + 2 H+ + Adenylosuccinate | cytosol | 6.3.4.4 | 1423766_._4_._peg_._2509 | -
N6-(1,2-dicarboxyethyl)AMP AMP-lyase (fumarate-forming) | Adenylosuccinate ⇌ AMP + Fumarate | cytosol | 4.3.2.2 | 1423766_._4_._peg_._2510 or 1423766_._4_._peg_._2510 | -
1-(5'-Phosphoribosyl)-5-amino-4-(N-succinocarboxamide)-imidazole AMP-lyase | SAICAR ⇌ H+ + Fumarate + AICAR | cytosol | 4.3.2.2 | 1423766_._4_._peg_._2510 or 1423766_._4_._peg_._2510 | -
10-Formyltetrahydrofolate:5'-phosphoribosyl-5-amino-4-imidazolecarboxamide formyltransferase | 10-Formyltetrahydrofolate + AICAR ⇌ Tetrahydrofolate + FAICAR | cytosol | 2.1.2.3 | 1423766_._4_._peg_._820 and 1423766_._4_._peg_._820 | -
10-Formyltetrahydrofolate:5'-phosphoribosylglycinamide formyltransferase | 10-Formyltetrahydrofolate + GAR ⇌ H+ + Tetrahydrofolate + N-Formyl-GAR | cytosol | 2.1.2.2 | 1423766_._4_._peg_._819 or 1423766_._4_._peg_._819 | -
5'-Phosphoribosylformylglycinamide:L-glutamine amido-ligase (ADP-forming) | H2O + ATP + L-Glutamine + N-Formyl-GAR → ADP + Phosphate + L-Glutamate + H+ + 5'-Phosphoribosylformylglycinamidine | cytosol | 6.3.5.3 | 1423766_._4_._peg_._815 and 1423766_._4_._peg_._816 | -
2-(Formamido)-N1-(5-phosphoribosyl)acetamidine cyclo-ligase (ADP-forming) | ATP + 5'-Phosphoribosylformylglycinamidine ⇌ ADP + Phosphate + H+ + AIR | cytosol | 6.3.3.1 | 1423766_._4_._peg_._818 or 1423766_._4_._peg_._818 | -
IMP 1,2-hydrolase (decyclizing) | H2O + IMP ⇌ FAICAR | cytosol | 2.1.2.3, 3.5.4.10 | 1423766_._4_._peg_._820 and 1423766_._4_._peg_._820 | -
IMP:NAD+ oxidoreductase | H2O + NAD + IMP ⇌ NADH + H+ + XMP | cytosol | 1.1.1.205 | 1423766_._4_._peg_._2325 | -
Xanthosine-5'-phosphate:ammonia ligase (AMP-forming) | ATP + NH3 + XMP → PPi + AMP + 3 H+ + GMP | cytosol | 6.3.4.1, 6.3.5.2 | - | -
ATP:GMP phosphotransferase | ATP + H+ + GMP ⇌ ADP + GDP | cytosol | 2.7.4.8 | 1423766_._4_._peg_._191 or 1423766_._4_._peg_._191 | -
Deoxyguanosine:orthophosphate ribosyltransferase | Phosphate + Deoxyguanosine ⇌ Guanine + deoxyribose-1-phosphate | cytosol | 2.4.2.1, 2.4.2.4 | 1423766_._4_._peg_._2735 | -
Guanine aminohydrolase | H2O + H+ + Guanine → NH3 + XAN | cytosol | 3.5.4.3 | 1423766_._4_._peg_._1987 | -
XMP:pyrophosphate phosphoribosyltransferase | PRPP + XAN → PPi + H+ + XMP | cytosol | 2.4.2.22, 2.4.2.8 | 1423766_._4_._peg_._1823 or 1423766_._4_._peg_._2751 | -
rxn01543 | H2O + XAN ⇌ H+ + 5-Ureido-4-imidazole carboxylate | cytosol | 3.5.2.- | 1423766_._4_._peg_._1379 | -
rxn03323 | H2O + 2 H+ + 5-Ureido-4-imidazole carboxylate ⇌ CO2 + NH3 + 5-Amino-4-imidazole carboxylate | cytosol | 3.5.3.- | 1423766_._4_._peg_._2578 | -
Xanthosine:orthophosphate ribosyltransferase | Phosphate + Xanthosine ⇌ XAN + Ribose 1-phosphate | cytosol | 2.4.2.-, 2.4.2.1 | 1423766_._4_._peg_._2735 | -
inosine:phosphate alpha-D-ribosyltransferase | Phosphate + Inosine ⇌ HYXN + Ribose 1-phosphate | cytosol | 2.4.2.1, 2.4.2.15 | 1423766_._4_._peg_._2735 | -
IMP:diphosphate phospho-D-ribosyltransferase | PRPP + HYXN → PPi + H+ + IMP | cytosol | 2.4.2.8 | 1423766_._4_._peg_._1823 | -
Deoxyinosine:orthophosphate ribosyltransferase | Phosphate + Deoxyinosine ⇌ HYXN + deoxyribose-1-phosphate | cytosol | 2.4.2.1, 2.4.2.4 | 1423766_._4_._peg_._2735 | -
Deoxyadenosine:orthophosphate ribosyltransferase | Phosphate + Deoxyadenosine ⇌ Adenine + deoxyribose-1-phosphate | cytosol | 2.4.2.1 | 1423766_._4_._peg_._2735 | -
Adenine aminohydrolase | H2O + H+ + Adenine → NH3 + HYXN | cytosol | 3.5.4.2 | 1423766_._4_._peg_._1989 | -
AMP:diphosphate phospho-D-ribosyltransferase | PRPP + Adenine → PPi + AMP + H+ | cytosol | 2.4.2.7, 2.4.2.8 | 1423766_._4_._peg_._1878 | -
Adenosine:phosphate alpha-D-ribosyltransferase | Phosphate + Adenosine ⇌ Adenine + Ribose 1-phosphate | cytosol | 2.4.2.1 | 1423766_._4_._peg_._2735 | -
urate-3-ribonucleoside:phosphate D-ribosyltransferase | Phosphate + Urate-3-ribonucleoside ⇌ Urate + Ribose 1-phosphate | cytosol | 2.4.2.16 | 1423766_._4_._peg_._2733 | -
5-phosphoribosylamine:diphosphate phospho-alpha-D-ribosyltransferase (glutamate-amidating) | H2O + L-Glutamine + PRPP → PPi + L-Glutamate + H+ + 5-Phosphoribosylamine | cytosol | 2.4.2.14 | 1423766_._4_._peg_._817 or 1423766_._4_._peg_._2861 | -
5-Phospho-D-ribosylamine:glycine ligase (ADP-forming) | ATP + Glycine + 5-Phosphoribosylamine → ADP + Phosphate + H+ + GAR | cytosol | 6.3.4.13 | 1423766_._4_._peg_._821 | -
1-(5-Phosphoribosyl)-5-amino-4-carboxyimidazole:L-aspartate ligase (ADP-forming) | ATP + L-Aspartate + 5'-Phosphoribosyl-4-carboxy-5-aminoimidazole → ADP + Phosphate + H+ + SAICAR | cytosol | 6.3.2.6 | 1423766_._4_._peg_._813 or 1423766_._4_._peg_._818 | -
ADPribose ribophosphohydrolase | H2O + ADPribose → AMP + 2 H+ + ribose-5-phosphate | cytosol | 3.6.1.-, 3.6.1.13, 3.6.1.21 | 1423766_._4_._peg_._764 | -
Ureidoglycine aminohydrolase | H2O + Ureidoglycine ⇌ NH3 + Ureidoglycolate | cytosol | 3.5.3.-, 3.5.3.26 | 1423766_._4_._peg_._2578 | -
ATP:deoxyadenosine 5'-phosphotransferase | ATP + Deoxyadenosine ⇌ ADP + H+ + dAMP | cytosol | 2.7.1.76 | (1423766_._4_._peg_._2798 or 1423766_._4_._peg_._301) and (1423766_._4_._peg_._2798 or 1423766_._4_._peg_._301) | -
ATP:dAMP phosphotransferase | ATP + H+ + dAMP ⇌ ADP + dADP | cytosol | 2.7.4.11, 2.7.4.3 | 1423766_._4_._peg_._2767 | -
2'-Deoxyadenosine 5'-diphosphate:oxidized-thioredoxin 2'-oxidoreductase | ADP + trdrd → H2O + dADP + trdox | cytosol | 1.17.4.1 | 1423766_._4_._peg_._1364 and 1423766_._4_._peg_._1526 and 1423766_._4_._peg_._1527 | -
ATP:GTP 3'-diphosphotransferase | ATP + GTP ⇌ AMP + 2 H+ + Guanosine 5'-triphosphate,3'-diphosphate | cytosol | 2.7.6.5 | 1423766_._4_._peg_._52 or (1423766_._4_._peg_._1564 or 1423766_._4_._peg_._1694) | -
2',3'-Cyclic AMP 3'-nucleotidohydrolase | H2O + 2',3'-Cyclic AMP → H+ + 3'-AMP | cytosol | 3.1.4.16 | 1423766_._4_._peg_._2480 | -
2',3'-Cyclic GMP 3'-nucleotidohydrolase | H2O + 2',3'-Cyclic GMP → H+ + Gp | cytosol | 3.1.4.16 | 1423766_._4_._peg_._2480 | -
ATP:adenosine 5'-phosphotransferase | ATP + Adenosine ⇌ ADP + AMP + H+ | cytosol | 2.7.1.20, 2.7.1.74 | 1423766_._4_._peg_._254 | -
2'-Deoxyguanosine 5'-diphosphate:oxidized-thioredoxin 2'-oxidoreductase | GDP + trdrd → H2O + dGDP + trdox | cytosol | 1.17.4.1 | 1423766_._4_._peg_._1364 and 1423766_._4_._peg_._1526 and 1423766_._4_._peg_._1527 | -
ATP:carbamate phosphotransferase | ATP + CO2 + NH3 ⇌ ADP + 2 H+ + Carbamoylphosphate | cytosol | 2.7.2.2 | 1423766_._4_._peg_._2228 or 1423766_._4_._peg_._2468 | -
5-Hydroxyisourate amidohydrolase | H2O + 5-Hydroxyisourate → H+ + 5-Hydroxy-2-oxo-4-ureido-2,5-dihydro-1H-imidazole-5-carboxylate | cytosol | 3.5.2.17 | 1423766_._4_._peg_._2639 | -
rxn04457 | 5-Hydroxy-2-oxo-4-ureido-2,5-dihydro-1H-imidazole-5-carboxylate → CO2 + (R)-Allantoin | cytosol | - | - | -
Deoxyadenosine aminohydrolase | H2O + H+ + Deoxyadenosine → NH3 + Deoxyinosine | cytosol | 3.5.4.4 | 1423766_._4_._peg_._1987 | -
Adenosine aminohydrolase | H2O + H+ + Adenosine → NH3 + Inosine | cytosol | 3.5.4.4 | 1423766_._4_._peg_._1987 | -
rxn02827 | Formiminoglycine ⇌ H2O + H+ + Imidazolone | cytosol | 3.5.2.- | 1423766_._4_._peg_._1379 | -

Genes: 1423766_._4_._peg_._1823, 1423766_._4_._peg_._1193, 1423766_._4_._peg_._1324, 1423766_._4_._peg_._2735, 1423766_._4_._peg_._2510, 1423766_._4_._peg_._52, 1423766_._4_._peg_._2508, 1423766_._4_._peg_._2767, 1423766_._4_._peg_._1989, 1423766_._4_._peg_._2798, 1423766_._4_._peg_._301, 1423766_._4_._peg_._2486, 1423766_._4_._peg_._1878, 1423766_._4_._peg_._817, 1423766_._4_._peg_._2861, 1423766_._4_._peg_._2509, 1423766_._4_._peg_._191, 1423766_._4_._peg_._813, 1423766_._4_._peg_._818, 1423766_._4_._peg_._2751, 1423766_._4_._peg_._820, 1423766_._4_._peg_._764, 1423766_._4_._peg_._2578, 1423766_._4_._peg_._1379, 1423766_._4_._peg_._821, 1423766_._4_._peg_._2733, 1423766_._4_._peg_._1364, 1423766_._4_._peg_._1526, 1423766_._4_._peg_._1527, 1423766_._4_._peg_._1564, 1423766_._4_._peg_._1694, 1423766_._4_._peg_._2480, 1423766_._4_._peg_._2325, 1423766_._4_._peg_._815, 1423766_._4_._peg_._816, 1423766_._4_._peg_._254, 1423766_._4_._peg_._2228, 1423766_._4_._peg_._2468, 1423766_._4_._peg_._2639, 1423766_._4_._peg_._1987, 1423766_._4_._peg_._819